Pathway: Acarbose and validamycin biosynthesis - Actinomadura sp. WMMB 499
KEGG pathway actw00525
Organism: Actinomadura sp. WMMB 499 (Prokaryotes > Bacteria > Actinomycetota > Actinomadura)
Derived from the reference map by orthology, which does not show that the pathway is active here.
Class: Metabolism > Biosynthesis of other secondary metabolites

## Reactions
* Acarbose => Acarbose 7IV-phosphate. ATP + Acarbose <=> ADP + Acarbose 7IV-phosphate (R11184, EC 2.7.1.187). Catalysed by acarbose 7IV-phosphotransferase: F7P10_40580.
* D-Glucose 1-phosphate => dTDP-glucose. dTTP + D-Glucose 1-phosphate <=> Diphosphate + dTDP-glucose (R02328, EC 2.7.7.24). Catalysed by glucose-1-phosphate thymidylyltransferase: F7P10_19330, rfbA (F7P10_30170).
* dTDP-glucose => dTDP-4-oxo-6-deoxy-D-glucose. dTDP-glucose <=> dTDP-4-oxo-6-deoxy-D-glucose + H2O (R06513, EC 4.2.1.46). Catalysed by dTDP-glucose 4,6-dehydratase: rfbB (F7P10_19400), rfbB (F7P10_30420).
